A KEGG organism pathway
Organism: Bipolaris sorokiniana (Eukaryotes > Fungi > Ascomycetes > Dothideomycetes)
Projected from a reference pathway through KEGG orthologs, so not all of it need apply to this organism.

Reaction sequence 1:
Step 1: (Glc)3 (GlcNAc)2 (Man)9 (Asn)1 => (Glc)2 (GlcNAc)2 (Man)9 (Asn)1. H2O + G00009 <=> beta-D-Glucose + G00171 (R05979, EC 3.2.1.106). Catalysed by mannosyl-oligosaccharide glucosidase: COCSADRAFT_152571, COCSADRAFT_167604.
Step 2: (Glc)2 (GlcNAc)2 (Man)9 (Asn)1 => (Glc)1 (GlcNAc)2 (Man)9 (Asn)1. H2O + G00171 <=> D-Glucose + G00010 (R05980, EC 3.2.1.207). Catalysed by mannosyl-oligosaccharide alpha-1,3-glucosidase: COCSADRAFT_23632.
Step 3: (Glc)1 (GlcNAc)2 (Man)9 (Asn)1 => (GlcNAc)2 (Man)9 (Asn)1. H2O + G00010 <=> D-Glucose + G00011 (R05981, EC 3.2.1.207). Catalysed by mannosyl-oligosaccharide alpha-1,3-glucosidase: COCSADRAFT_23632.
Step 4: (GlcNAc)2 (Man)9 (Asn)1 => (GlcNAc)2 (Man)8 (Asn)1. H2O + G00011 <=> D-Mannose + G10694 (R06722, EC 3.2.1.209). Catalysed by endoplasmic reticulum Man9GlcNAc2 1,2-alpha-mannosidase: COCSADRAFT_38869.
Step 5: (GlcNAc)2 (Man)8 (Asn)1 => (GlcNAc)2 (Man)5 (Asn)1. G10694 + 3 H2O <=> G00012 + 3 D-Mannose (R12479, EC 3.2.1.113). Catalysed by mannosyl-oligosaccharide alpha-1,2-mannosidase: COCSADRAFT_244105, COCSADRAFT_36089, COCSADRAFT_123503, COCSADRAFT_143429, COCSADRAFT_78987, COCSADRAFT_178585, COCSADRAFT_134623, COCSADRAFT_36123.

Reaction sequence 2 (genes listed for only part of it):
Step 1: Dolichyl phosphate => N-Acetyl-D-glucosaminyldiphosphodolichol. UDP-N-acetyl-alpha-D-glucosamine + Dolichyl phosphate <=> UMP + N-Acetyl-D-glucosaminyldiphosphodolichol (R05969, EC 2.7.8.15). Catalysed by UDP-N-acetylglucosamine--dolichyl-phosphate N-acetylglucosaminephosphotransferase: COCSADRAFT_36105.
Step 2: N-Acetyl-D-glucosaminyldiphosphodolichol => N,N'-Chitobiosyldiphosphodolichol. UDP-N-acetyl-D-glucosamine + N-Acetyl-D-glucosaminyldiphosphodolichol <=> UDP + N,N'-Chitobiosyldiphosphodolichol (R05970, EC 2.4.1.141). Catalysed by beta-1,4-N-acetylglucosaminyltransferase: COCSADRAFT_22558; beta-1,4-N-acetylglucosaminyltransferase: COCSADRAFT_72854.
Step 3: N,N'-Chitobiosyldiphosphodolichol => (GlcNAc)2 (Man)1 (PP-Dol)1. GDP-D-mannose + N,N'-Chitobiosyldiphosphodolichol <=> GDP + G00003 (R05972, EC 2.4.1.142). Catalysed by beta-1,4-mannosyltransferase: COCSADRAFT_118454.
Step 4: (GlcNAc)2 (Man)1 (PP-Dol)1 => (GlcNAc)2 (Man)2 (PP-Dol)1. GDP-D-mannose + G00003 <=> GDP + G00004 (R05973, EC 2.4.1.132). Catalysed by alpha-1,3/alpha-1,6-mannosyltransferase: COCSADRAFT_32523.
Step 5: (GlcNAc)2 (Man)2 (PP-Dol)1 => (GlcNAc)2 (Man)3 (PP-Dol)1. GDP-D-mannose + G00004 <=> GDP + G00005 (R06238, EC 2.4.1.257). Catalysed by alpha-1,3/alpha-1,6-mannosyltransferase: COCSADRAFT_32523.
Step 6: (GlcNAc)2 (Man)3 (PP-Dol)1 => (GlcNAc)2 (Man)4 (PP-Dol)1. G00005 + GDP-D-mannose <=> G10526 + GDP (R06127, EC 2.4.1.131). Catalysed by alpha-1,2-mannosyltransferase: COCSADRAFT_126415.
Step 7: (GlcNAc)2 (Man)4 (PP-Dol)1 => (GlcNAc)2 (Man)5 (PP-Dol)1. G10526 + GDP-D-mannose <=> G00006 + GDP (R06128, EC 2.4.1.131). Catalysed by alpha-1,2-mannosyltransferase: COCSADRAFT_126415.
Step 8: (GlcNAc)2 (Man)5 (PP-Dol)1 => (GlcNAc)2 (Man)6 (PP-Dol)1. Dolichyl phosphate D-mannose + G00006 <=> Dolichyl phosphate + G10595 (R06258, EC 2.4.1.258). Catalysed by alpha-1,3-mannosyltransferase: COCSADRAFT_32678.
Step 9: (GlcNAc)2 (Man)6 (PP-Dol)1 => (GlcNAc)2 (Man)7 (PP-Dol)1. Dolichyl phosphate D-mannose + G10595 <=> Dolichyl phosphate + G10596 (R06259, EC 2.4.1.259). Catalysed by alpha-1,2-mannosyltransferase: COCSADRAFT_112514.
Step 10: (GlcNAc)2 (Man)7 (PP-Dol)1 => (GlcNAc)2 (Man)8 (PP-Dol)1. Dolichyl phosphate D-mannose + G10596 <=> Dolichyl phosphate + G10597 (R06260, EC 2.4.1.260). Catalysed by alpha-1,6-mannosyltransferase: COCSADRAFT_191517.
Step 11: (GlcNAc)2 (Man)8 (PP-Dol)1 => (GlcNAc)2 (Man)9 (PP-Dol)1. Dolichyl phosphate D-mannose + G10597 <=> Dolichyl phosphate + G00007 (R06261, EC 2.4.1.261). Catalysed by alpha-1,2-mannosyltransferase: COCSADRAFT_112514.
Step 12: From the substrate of step 1: Dolichyl phosphate => Dolichyl beta-D-glucosyl phosphate. UDP-glucose + Dolichyl phosphate <=> UDP + Dolichyl beta-D-glucosyl phosphate (R01005, EC 2.4.1.117). Catalysed by dolichyl-phosphate beta-glucosyltransferase: COCSADRAFT_37306.
Step 13: Dolichyl beta-D-glucosyl phosphate + (GlcNAc)2 (Man)9 (PP-Dol)1 => (Glc)1 (GlcNAc)2 (Man)9 (PP-Dol)1. Dolichyl D-glucosyl phosphate + G00007 <=> Dolichyl phosphate + G10598 (R06262, EC 2.4.1.267). Catalysed by alpha-1,3-glucosyltransferase: COCSADRAFT_145679.
Step 14: (Glc)1 (GlcNAc)2 (Man)9 (PP-Dol)1 => (Glc)2 (GlcNAc)2 (Man)9 (PP-Dol)1. Reaction R06263. No gene is listed for this step.
Step 15: (Glc)2 (GlcNAc)2 (Man)9 (PP-Dol)1 => (Glc)3 (GlcNAc)2 (Man)9 (PP-Dol)1. Dolichyl D-glucosyl phosphate + G10599 <=> Dolichyl phosphate + G00008 (R06264, EC 2.4.1.256). Catalysed by alpha-1,2-glucosyltransferase: COCSADRAFT_175256.

Further reactions:
* (Glc)3 (GlcNAc)2 (Man)9 (PP-Dol)1 + Protein asparagine => Dolichyl diphosphate + (Glc)3 (GlcNAc)2 (Man)9 (Asn)1. Protein asparagine + G00008 <=> Dolichyl diphosphate + G00009 (R05976, EC 2.4.99.18). Catalysed by dolichyl-diphosphooligosaccharide---protein glycosyltransferase subunit 4: COCSADRAFT_96753; dolichyl-diphosphooligosaccharide---protein glycosyltransferase: COCSADRAFT_119713; dolichyl-diphosphooligosaccharide---protein glycosyltransferase subunit 1 (ribophorin I): COCSADRAFT_188658; dolichyl-diphosphooligosaccharide---protein glycosyltransferase subunit 2 (ribophorin II): COCSADRAFT_115131; dolichyl-diphosphooligosaccharide---protein glycosyltransferase subunit DAD1/OST2: COCSADRAFT_93026; dolichyl-diphosphooligosaccharide---protein glycosyltransferase subunit 3/6: COCSADRAFT_113278; dolichyl-diphosphooligosaccharide---protein glycosyltransferase subunit DDOST/WBP1: COCSADRAFT_301998.
* GDP-mannose + Dolichyl phosphate => Dolichyl phosphate D-mannose. GDP-mannose + Dolichyl phosphate <=> GDP + Dolichyl phosphate D-mannose (R01009, EC 2.4.1.83). Catalysed by dolichol-phosphate mannosyltransferase: COCSADRAFT_39915; dolichol phosphate-mannose biosynthesis regulatory protein: COCSADRAFT_308878; dolichol-phosphate mannosyltransferase subunit 3: COCSADRAFT_97908.
* Dolichyl diphosphate => Dolichyl phosphate. Dolichyl diphosphate + H2O <=> Dolichyl phosphate + Orthophosphate (R01004, EC 3.6.1.43). Catalysed by dolichyldiphosphatase: COCSADRAFT_41036.
* Polyprenol => Dolichol. Dolichol + NADP+ <=> Polyprenol + NADPH + H+ (R12299, EC 1.3.1.94). Catalysed by 3-oxo-5-alpha-steroid 4-dehydrogenase 3 / polyprenol reductase: COCSADRAFT_40094.
* ditrans,polycis-Polyprenal => Dolichal. Dolichal + NADP+ <=> ditrans,polycis-Polyprenal + NADPH + H+ (R13444, EC 1.3.1.94). Catalysed by 3-oxo-5-alpha-steroid 4-dehydrogenase 3 / polyprenol reductase: COCSADRAFT_40094.

Interactions and regulation (reference wiring, genes placed by orthology):
* COCSADRAFT_38869 [MAN1B] is linked to COCSADRAFT_244105 [MAN1A_C] group (COCSADRAFT_244105 [MAN1A_C], COCSADRAFT_36089 [MAN1A_C], COCSADRAFT_123503 [MAN1A_C], COCSADRAFT_143429 [MAN1A_C], COCSADRAFT_78987 [MAN1A_C], COCSADRAFT_178585 [MAN1A_C], COCSADRAFT_134623 [MAN1A_C], COCSADRAFT_36123 [MAN1A_C]) (relation type not given).

Name of this pathway: N-Glycan biosynthesis - Bipolaris sorokiniana
KEGG pathway bsc00510
Class: Metabolism > Glycan biosynthesis and metabolism

N-glycans or asparagine-linked glycans are major constituents of glycoproteins in eukaryotes. N-glycans are covalently attached to asparagine with the consensus sequence of Asn-X-Ser/Thr by an N-glycosidic bond, GlcNAc b1- Asn. Biosynthesis of N-glycans begins on the cytoplasmic face of the ER membrane with the transferase reaction of UDP-GlcNAc and the lipid-like precursor P-Dol (dolichol phosphate) to generate GlcNAc a1- PP-Dol. After sequential addition of monosaccharides by ALG glycosyltransferases, the N-glycan precursor is attached by the OST (oligosaccharyltransferase) complex to the polypeptide chain that is being synthesized and translocated through the ER membrane. The protein-bound N-glycan precursor is subsequently trimmed, extended, and modified in the ER and Golgi by a complex series of reactions catalyzed by membrane-bound glycosidases and glycosyltransferases. N-glycans thus synthesized are classified into three types: high-mannose type, complex type, and hybrid type. Defects in N-glycan biosynthesis lead to a variety of human diseases known as congenital disorders of glycosylation.

Modules complete in this genome:
* N-glycosylation by oligosaccharyltransferase (M00072)
* N-glycan precursor trimming (M00073)
